Organism: Temnothorax longispinosus. Proteins placed by automatic annotation (unreviewed entries).

Sub-pathway: L-serine from 3-phospho-D-glycerate
Step 2 of 3: phosphoserine transaminase (EC 2.6.1.52). Genes: DBV15_10517 (A0A4S2KN59)
  O-phospho-L-serine + 2-oxoglutarate = 3-phosphooxypyruvate + L-glutamate [RHEA:14329]
  4-(phosphooxy)-L-threonine + 2-oxoglutarate = (R)-3-hydroxy-2-oxo-4-phosphooxybutanoate + L-glutamate [RHEA:16573]

Not placed at a step:
Other members. Genes: DBV15_00996 (A0A4V3S6B4)

Pathway: L-serine biosynthesis (amino-acid biosynthesis) in Temnothorax longispinosus.
